Pathway: O-Antigen nucleotide sugar biosynthesis - Micromonospora cynarisoli HUAS LYJ1
KEGG pathway mcyn00541
Organism: Micromonospora cynarisoli HUAS LYJ1
Derived from the reference map by orthology, which does not show that the pathway is active here.
Only part of this genome's gene assignments is listed here.
Class: Metabolism > Glycan biosynthesis and metabolism

## Reactions
  N-Acetyl-alpha-D-glucosamine 1-phosphate => UDP-N-acetyl-alpha-D-glucosamine. UTP + N-Acetyl-alpha-D-glucosamine 1-phosphate <=> Diphosphate + UDP-N-acetyl-alpha-D-glucosamine (R00416, EC 2.7.7.23). Catalysed by bifunctional UDP-N-acetylglucosamine pyrophosphorylase / glucosamine-1-phosphate N-acetyltransferase: glmU (Q2K16_25195).
